# Fructose and mannose metabolism - Anopheles funestus (African malaria mosquito)
KEGG pathway afun00051
Organism: Anopheles funestus (African malaria mosquito) (Eukaryotes > Animals > Insects > Diptera)
Projected from a reference pathway through KEGG orthologs, so not all of it need apply to this organism.
Class: Metabolism > Carbohydrate metabolism

GDP-Man biosynthesis, Man => GDP-Man (module M01015, complete in this genome):
Step 1: D-Mannose => D-Mannose 6-phosphate. ATP + D-Mannose <=> ADP + D-Mannose 6-phosphate (R01326, EC 2.7.1.1). Catalysed by hexokinase: Hex-A (125770021).
Step 2: D-Mannose 6-phosphate <=> D-Mannose 1-phosphate (R01818, EC 5.4.2.8). Catalysed by phosphomannomutase: Pmm2 (125768785).
Step 3: D-Mannose 1-phosphate => GDP-mannose. GTP + D-Mannose 1-phosphate <=> Diphosphate + GDP-mannose (R00885, EC 2.7.7.13). Catalysed by mannose-1-phosphate guanylyltransferase: Gmppb (125763751), Gmppa (125768180).

GDP-L-Fuc biosynthesis, GDP-Man => GDP-L-Fuc (module M01016, complete in this genome):
Step 1: GDP-mannose => GDP-4-dehydro-6-deoxy-D-mannose. GDP-mannose <=> GDP-4-dehydro-6-deoxy-D-mannose + H2O (R00888, EC 4.2.1.47). Catalysed by GDPmannose 4,6-dehydratase: Gmd (125771171).
Step 2: GDP-4-dehydro-6-deoxy-D-mannose => GDP-L-fucose. GDP-L-fucose + NADP+ <=> GDP-4-dehydro-6-deoxy-D-mannose + NADPH + H+ (R05692, EC 1.1.1.271). Catalysed by GDP-L-fucose synthase: Gmer (125765673).

Further reactions:
  D-Fructose 6-phosphate <=> D-Mannose 6-phosphate. D-Mannose 6-phosphate <=> D-Fructose 6-phosphate (R00772, EC 5.3.1.8). Catalysed by mannose-6-phosphate isomerase: Mpi (125765817).
  D-Fructose => D-Fructose 6-phosphate. ATP + D-Fructose <=> ADP + D-Fructose 6-phosphate (R00760, EC 2.7.1.1). Catalysed by hexokinase: Hex-A.
  D-Fructose 6-phosphate => D-Fructose 1,6-bisphosphate. ATP + D-Fructose 6-phosphate <=> ADP + D-Fructose 1,6-bisphosphate (R00756, EC 2.7.1.11). Catalysed by 6-phosphofructokinase 1: Pfk (125771627).
  D-Fructose 1,6-bisphosphate <=> D-Glyceraldehyde 3-phosphate. D-Fructose 1,6-bisphosphate <=> Glycerone phosphate + D-Glyceraldehyde 3-phosphate (R01068, EC 4.1.2.13). Catalysed by fructose-bisphosphate aldolase, class I: Ald1 (125765094).
  D-Glyceraldehyde 3-phosphate <=> Glycerone phosphate (R01015, EC 5.3.1.1). Catalysed by triosephosphate isomerase (TIM): Tpi (125774876).
  beta-D-Fructose 2,6-bisphosphate => D-Fructose 6-phosphate. beta-D-Fructose 2,6-bisphosphate + H2O <=> D-Fructose 6-phosphate + Orthophosphate (R00763, EC 3.1.3.46). Catalysed by 6-phosphofructo-2-kinase / fructose-2,6-biphosphatase 1: 125762437; 6-phosphofructo-2-kinase / fructose-2,6-biphosphatase 2: 125768371.
  D-Fructose => D-Fructose 1-phosphate. ATP + D-Fructose <=> ADP + D-Fructose 1-phosphate (R00866, EC 2.7.1.3). Catalysed by ketohexokinase: 125764827.
  D-Fructose 1-phosphate <=> Glycerone phosphate + D-Glyceraldehyde (R02568, EC 4.1.2.13). Catalysed by fructose-bisphosphate aldolase, class I: Ald1.
  D-Sorbitol <=> D-Fructose. D-Sorbitol + NAD+ <=> D-Fructose + NADH + H+ (R00875, EC 1.1.1.14). Catalysed by L-iditol 2-dehydrogenase: 125761724, 125761725, 125761726, 125761727.
  D-Sorbitol <=> alpha-D-Glucose. D-Sorbitol + NADP+ <=> alpha-D-Glucose + NADPH + H+ (R01787, EC 1.1.1.21). Catalysed by aldehyde reductase: 125761881, 125767348, 125767350, 125767353, 125767354, 125767355, 125767356.
  L-Fuconate => 2-Dehydro-3-deoxy-L-fuconate. L-Fuconate <=> 2-Dehydro-3-deoxy-L-fuconate + H2O (R03688, EC 4.2.1.68). Catalysed by L-fuconate dehydratase: 125768130.

Modules complete in this genome:
  GDP-L-Fuc biosynthesis, GDP-Man => GDP-L-Fuc (M01016)
  GDP-Man biosynthesis, Man => GDP-Man (M01015)
  GDP-Man biosynthesis, Fru-6P => GDP-Man (M01000)
